144184.3 (emmamglass/ProbioticsAndWomensHealth): Reactions with no subsystem
Organism: Corynebacterium afermentans subsp. lipophilum
98 reactions and 90 genes.
Gene identifiers with a prefix, such as kma:B9H00_16455, appear to be sequence matches in KEGG and can belong to other species.

1. UDP-N-acetyl-D-glucosamine:protein-O-beta-N-acetyl-D-glucosaminyl transferase, EC 2.4.1.255
   UDP-N-acetylglucosamine + [Protein]-L-serine ⇌ UDP + [Protein]-3-O-(N-acetyl-D-glucosaminyl)-L-serine  (cytosol)
   Genes: kma:B9H00_16455

2. N-Acetylmuramoyl-Ala amidohydrolase, EC 3.5.1.28
   N-Acetylmuramoyl-Ala + H2O ⇌ N-Acetyl-D-muramoate + L-Alanine  (cytosol)
   Genes: roc:HF520_02550 or sri:SELR_04350 or btn:BTF1_32901 or micg:GJV80_20440 or cuv:CUREI_11380

3. Protein biosynthesis
   0.5 L-Alanine + 0.25 L-Arginine + 0.5 L-Asparagine + 0.5 L-Aspartate + 0.05 L-Cysteine + 0.25 L-Glutamine + 0.5 L-Glutamate + 0.5 Glycine + 0.05 L-Histidine + 0.5 L-Isoleucine + 0.5 L-Leucine + 0.5 L-Lysine + 0.25 L-Methionine + 0.5 L-Phenylalanine + 0.25 L-Proline + 0.5 L-Serine + 0.5 L-Threonine + 0.05 L-Tryptophan + 0.25 L-Tyrosine + 0.5 L-Valine + H2O + 20 ATP → Protein biosynthesis + 20 ADP + 20 Phosphate  (cytosol)

4. Biomass Reaction
   0.4 Protein biosynthesis + 0.15 RNA transcription + 0.05 DNA replication + 0.05 Lipid + 0.2 Cell Wall polymer + 0.2 Cofactor Pool + 20 H2O + 20 ATP → Biomass + 20 ADP + 20 Phosphate  (cytosol)

5. ATP:adenylylsulfate 3'-phosphotransferase, EC 2.7.1.25
   Adenylylselenate + ATP ⇌ 3'-Phosphoadenylylselenate + ADP + H+  (cytosol)
   Genes: azz:DEW08_13305 or brk:CWS35_01960 or bbt:BBta_6984 or alus:STSP2_00020 or xau:Xaut_1400 or pht:BLM14_12880

6. Udp Glucose Nad 6 Oxidoreductase
   UDP-glucose + H2O + NAD → UDPglucuronate + NADH + 4 H+  (cytosol)
   Genes: cuv:CUREI_10275

7. Alpha-D-Glucuronate:N-Acetyl-Beta-D-Galactosaminyl-(1->4)-Beta-D-Glucuronosyl-Proteoglycan 3-Beta-Glucuronosyltransferase, EC 2.4.1.226
   N-Acetyl-beta-D-galactosaminyl-(1->4)-beta-D- glucuronosylproteoglycan + UDPglucuronate ⇌ beta-D-Glucuronosyl-(1->3)-N-acetyl-beta-D-galactosaminyl-(1->4)- beta-D-glucuronosylproteoglycan + UDP  (cytosol)
   Genes: aym:YM304_30210 or fbl:Fbal_0446

8. biotin carboxylase, EC 6.3.4.14
   Holo-[carboxylase] + ATP + H2CO3 ⇌ Carboxybiotin-carboxyl-carrier protein + ADP + Phosphate + H+  (cytosol)
   Genes: cuv:CUREI_03890 or cuv:CUREI_02840 or cuv:CUREI_02245

9. Cyanoglycoside glucohydrolase, EC 3.2.1.21
   Cyanoglycoside + H2O ⇌ Cyanohydrin + D-Glucose  (cytosol)
   Genes: lxy:O159_27230 or mfol:DXT68_14260

10. 3'(2'),5'-BISPHOSPHATE-NUCLEOTIDASE-RXN, EC 3.1.3.7
   H2O + Adenosine 3-5-bisphosphate → Phosphate + AMP  (cytosol)
   Genes: dal:Dalk_2742 or kst:KSMBR1_2007 or cuv:CUREI_03600 or cuv:CUREI_07340

11. Cytochrome C Oxidase, EC 1.7.2.1, 1.9.3.1
   4 Cytochrome c2+ + O2 + 4 H+ ⇌ 4 Cytochrome c3+ + 2 H2O  (cytosol)
   Genes: cqf:GBG65_17490 or cuv:CUREI_08060 or cuv:CUREI_09205 or cgv:CGLAU_08525

12. rxn03282, EC 1.1.1.1
   5beta-Cholestane-3alpha,7alpha,26-triol + NAD ⇌ 3alpha,7alpha-Dihydroxy-5beta-cholestan-26-al + NADH + H+  (cytosol)
   Genes: bthu:YBT1518_19075 or sca:SCA_2269 or std:SPPN_10495 or ret:RHE_CH00460

13. 3alpha,7alpha-Dihydroxy-5beta-cholestan-26-al:NAD+ oxidoreductase, EC 1.2.1.3
   H2O + NAD + 3alpha,7alpha-Dihydroxy-5beta-cholestan-26-al ⇌ 3alpha,7alpha-Dihydroxy-5beta-cholestanate + NADH + 2 H+  (cytosol)
   Genes: sld:T261_0279

14. O3-Acetyl-L-serine acetate-lyase (adding hydrogen sulfide), EC 2.5.1.47, 2.5.1.49
   O-Acetyl-L-serine + H2S2O3 + trdrd ⇌ Acetate + H+ + Sulfite + L-Cysteine + trdox  (cytosol)
   Genes: cii:CIMIT_02400 or cuv:CUREI_09340

15. O-Succinylhomoserine (Thiol)-Lyase, EC 2.5.1.48
   L-Cysteine + O-Succinyl-L-homoserine → Cystathionine + Succinate + H+  (cytosol)
   Genes: cuv:CUREI_09015

16. protoporphyrinogen oxidase (anaerobic), EC 1.3.3.4
   3 Fumarate + ProtoporphyrinogenIX ⇌ 3 Succinate + Protoporphyrin  (cytosol)

17. Acylphosphatase, EC 3.6.1.7
   H2O + 1,3-Bisphospho-D-glycerate → Phosphate + H+ + 3-Phosphoglycerate  (cytosol)
   Genes: cuv:CUREI_07595

18. GDP-mannose:GlcA-beta-(1->2)-D-Man-alpha-(1->3)-D-Glc-beta-(1->4)-D-Glc-alpha-1-diphospho-ditrans,octacis-undecaprenol 4-beta-mannosyltransferase, EC 2.4.1.251
   D-GlcA-beta-(1->2)-D-Man-alpha-(1->3)-D-Glc-beta-(1->4)-D-Glc-alpha-1-diphospho-ditrans,octacis-undecaprenol + GDP-mannose ⇌ D-Man-beta-(1,4)- GlcA-beta-(1,2)-D-Man-alpha-(1,3)-D-Glc-beta-(1,4)-Glc-alpha-1-diphosphoundecaprenol + GDP  (cytosol)
   Genes: aez:C3E78_02035 or azi:AzCIB_0829

19. Methanol Hydrogen Peroxide Oxidoreductase, EC 1.11.1.21, 1.11.1.6, 1.11.1.7
   Methanol + H2O2 → 2 H2O + Formaldehyde  (cytosol)
   Genes: cdx:CDES_01890 or mfz:AOB57_009725

20. R05617_c
   14 Farnesylfarnesylgeraniol + 37 1-4-Dihydroxy-2-naphthoate ⇌ 27 CO2 + 14 PPi + 135 H+ + 47 2dmmq7  (cytosol)
   Genes: cuv:CUREI_01210

21. 2-dehydro-L-idonate:NADP+ 5-oxidoreductase, EC 1.1.1.274
   2-Dehydro-D-galactonate + NADP ⇌ 2,5-diketo-D-gluconate + NADPH + H+  (cytosol)
   Genes: cuv:CUREI_03445

22. Hydrogen-sulfide:ferredoxin oxidoreductase, EC 1.8.7.1
   7 H+ + Selenite + 6 Reducedferredoxin ⇌ 3 H2O + Selenide + 6 Oxidizedferredoxin  (cytosol)
   Genes: cuv:CUREI_10195

23. Dihydrolipoamide Dehydrogenase, EC 1.8.1.4
   Dihydrolipoamide + NAD ⇌ Lipoamide + NADH + H+  (cytosol)
   Genes: edu:LIU_07070 or lic:LIC_11803 or cuv:CUREI_00915 or dru:Desru_3401 or nsr:NS506_03143

24. PYRUVATEDECARB-RXN, EC 1.2.4.1
   Pyruvate + H+ + Lipoamide → S-Acetyldihydrolipoamide + CO2  (cytosol)
   Genes: cgv:CGLAU_08915

25. Geranylgeranyl Reductase
   Geranylgeranyl diphosphate + NADPH + 5 H+ ⇌ NADP + Phytyl diphosphate  (cytosol)
   Genes: tsy:THSYN_31555

26. Pled, EC 2.7.7.65
   2 GTP ⇌ cdiGMP + 2 PPi + 2 H+  (cytosol)
   Genes: gba:J421_2715 or alp:LPB137_03155 or mamo:A6B35_20645 or orm:HTY61_05640 or pcay:FRD00_14370 or pcay:FRD00_28285 or mmaz:MmTuc01_3093 or mzi:HWN40_09105

27. Protein N6 Octanoyl Lysine Sulfur Sulfurtransferase
   2 S + Protein N6-(octanoyl)lysine + S-Adenosyl-L-methionine ⇌ L-Methionine + 5'-Deoxyadenosine + Protein N6-(lipoyl)lysine + H+  (cytosol)
   Genes: cuv:CUREI_08135

28. 4-(phosphonooxy)threonine:NAD oxidoreductase, EC 1.1.1.262
   NAD + 4-(Phosphonooxy)-threonine → NADH + CO2 + 3-Amino-2-oxopropyl phosphate  (cytosol)
   Genes: rhj:HZY79_12550

29. Monocarboxylic acid amide amidohydrolase, EC 3.5.1.4
   Monocarboxylic acid amide + H2O ⇌ Carboxylic acid + NH3  (cytosol)
   Genes: lagg:B0E33_10030 or cgv:CGLAU_07870

30. (S)-2-Acetolactate pyruvate-lyase (carboxylating), EC 2.2.1.6
   2-Hydroxyethyl-ThPP + Pyruvate ⇌ TPP + (2S)-2-hydroxy-2-methyl-3-oxobutanoate  (cytosol)
   Genes: cuv:CUREI_05320 or cuv:CUREI_05325

31. (S)-2-Aceto-2-hydroxybutanoate pyruvate-lyase (carboxylating), EC 2.2.1.6
   2-Oxobutyrate + 2-Hydroxyethyl-ThPP ⇌ 2-Aceto-2-hydroxybutanoate + TPP  (cytosol)
   Genes: cuv:CUREI_05320 or cuv:CUREI_05325

32. 2-Acetolactate pyruvate-lyase (carboxylating), EC 2.2.1.6
   Pyruvate + 2-Hydroxyethyl-ThPP ⇌ TPP + ALCTT  (cytosol)
   Genes: cuv:CUREI_05320 or cuv:CUREI_05325

33. Histidinol dehydrogenase, EC 1.1.1.23
   H2O + 2 NAD + L-Histidinol ⇌ 2 NADH + 3 H+ + L-Histidine  (cytosol)
   Genes: cdo:CDOO_09200 or ndo:DDD_0606

34. Os03g0599800 protein, EC 5.4.99.30
   UDP-L-arabinofuranose ⇌ UDP-L-arabinose  (cytosol)
   Genes: cuv:CUREI_10530

35. NADH:(quinone-acceptor) oxidoreductase, EC 1.6.5.2
   Vitamin K + NADH + H+ ⇌ Reduced Vitamin K + NAD  (cytosol)
   Genes: emg:BBD33_11400

36. precorrin-6Y C5,15-methyltransferase (decarboxylating), EC 2.1.1.132
   Cobalt-precorrin 6B + 2 S-Adenosyl-L-methionine ⇌ Cobalt-precorrin 8 + CO2 + 2 S-Adenosyl-homocysteine + H+  (cytosol)
   Genes: mka:MK1037

37. Udp-N-Acetyl-D-Galactosamine:D-Glucuronyl-N-Acetyl-1,3-Beta-D-Galactosaminylproteoglycan Beta-1,4-N-Acetylgalactosaminyltransferase, EC 2.4.1.175
   D-Glucuronyl-N-acetyl-1,3-beta-D-galactosaminylproteoglycan + UDP-N-acetyl-D-galactosamine ⇌ N-Acetyl-beta-D-galactosaminyl-1,4-beta-D-glucuronyl-N-acetyl-1,3- beta-D-galactosaminylproteoglycan + UDP  (cytosol)
   Genes: aym:YM304_30210 or fbl:Fbal_0446

38. Glucose 6-Phosphate Dehydrogenase (G6P-A), EC 1.1.1.49
   NADP + 6-O-phosphonato-alpha-D-glucopyranose ⇌ NADPH + H+ + 6-phospho-D-glucono-1-5-lactone  (cytosol)
   Genes: cuv:CUREI_06415

39. Plastoquinol:oxidized-plastocyanin oxidoreductase, EC 1.10.9.1
   Plastoquinol-9 + 2 Oxidized plastocyanin ⇌ Plastoquinone A + 2 Reduced plastocyanin + 2 H+  (cytosol)
   Genes: nsr:NS506_02730 or bfa:Bfae_09350

40. Plastoquinol:oxidized-plastocyanin oxidoreductase, EC 1.10.9.1
   Plastoquinol-1 + 2 Oxidized plastocyanin ⇌ Plastoquinone-1 + 2 H+ + 2 Reduced plastocyanin  (cytosol)
   Genes: nsr:NS506_02730 or bfa:Bfae_09350

41. Aconitate Hydratase, Glyoxysome, EC 4.2.1.3
   Citrate ⇌ Isocitrate  (cytosol)
   Genes: cuv:CUREI_06285

42. ferreirin:NADP+ oxidoreductase, EC 1.3.1.45
   Dehydroferreirin + NADPH + 2 H+ ⇌ Ferreirin + NADP  (cytosol)
   Genes: cted:CTEST_10935

43. dTDPglucose 4-epimerase, EC 5.1.3.2
   dTDPglucose ⇌ dTDP-galactose  (cytosol)
   Genes: cuv:CUREI_01170 or cuv:CUREI_07015 or bsd:BLASA_1188

44. Atp:L-Selenomethione S-Adenosyltransferase, EC 2.5.1.6
   H2O + ATP + Selenomethionine ⇌ Se-Adenosylselenomethionine + Phosphate + PPi + H+  (cytosol)
   Genes: cuv:CUREI_06535

45. Malate Oxidase, EC 1.1.3.3
   O2 + L-Malate → H2O2 + Oxaloacetate  (cytosol)
   Genes: cuv:CUREI_07420

46. [enzyme]-S-sulfanylcysteine:tRNA-uridine sulfurtransferase(ATP-hydrolysing), EC 2.8.1.4
   tRNA uridine + C15812 + ATP ⇌ tRNA containing s2U + C15811 + PPi + AMP  (cytosol)
   Genes: cuv:CUREI_05195

47. Fructokinase, EC 2.7.1.1, 2.7.1.4
   ATP + D-Fructose ⇌ ADP + H+ + D-fructose-6-phosphate  (cytosol)
   Genes: cii:CIMIT_01870

48. Acyl-CoA:methylmalonyl-CoA C-acyltransferase (decarboxylating, oxoacyl- and enoyl-reducing), EC 2.3.1.111
   L-methylmalonyl-CoA + NADPH + 4 H+ + Acyl-CoA ⇌ Multi-methyl-branched acyl-CoA + H2O + NADP + CoA + CO2  (cytosol)
   Genes: mshg:MSG_01621

49. ATP:N-acetyl-D-glucosamine 1-phosphotransferase, EC 2.7.1.162
   ATP + N-Acetyl-beta-D-glucosamine ⇌ 2-acetamido-2-deoxy-1-O-phosphonato-alpha-D-glucopyranose + ADP + H+  (cytosol)
   Genes: mbas:ALGA_0544

50. CTP:tRNA cytidylyltransferase, EC 2.7.7.72
   tRNA with a 3' cytidine + CTP ⇌ tRNA with a 3' CC + PPi + H+  (cytosol)
   Genes: chu:CHU_2535

51. ATP:tRNA adenylyltransferase, EC 2.7.7.72
   tRNA with a 3' CC + ATP ⇌ tRNA with a 3' CCA end + PPi + H+  (cytosol)
   Genes: chu:CHU_2535

52. Nicotinate Nucleotide Pyrophosphate Phosphoribosyltransferase Carboxylating
   H+ + 5 PRPP + 3 Quinolinate → 6 PPi + 13 CO + 3 Nicotinate ribonucleotide  (cytosol)
   Genes: cuv:CUREI_05275

53. 2-Propyn-1-al:NAD+ oxidoreductase, EC 1.2.1.3
   2-Propyn-1-al + H2O + NAD ⇌ Propynoate + NADH + 2 H+  (cytosol)
   Genes: sld:T261_0279

54. tRNA-guanine:queuine tRNA-ribosyltransferase, EC 2.4.2.29
   Base Q + tRNA guanine ⇌ tRNA queuine + Guanine  (cytosol)
   Genes: cuv:CUREI_00535

55. Dolichyl-phosphate-D-mannose:protein O-D-mannosyltransferase, EC 2.4.1.109
   Protein serine + Dolichyl phosphate D-mannose ⇌ O-D-Mannosylprotein + H+ + Dolichyl phosphate  (cytosol)
   Genes: cuv:CUREI_03810

56. CDP-Diacylglycerol pyrophostatase (n-C16:0), EC 3.6.1.26
   CDP-1,2-dihexadecanoylglycerol + H2O ⇌ 1,2-dihexadecanoyl-sn-glycerol 3-phosphate + CMP + H+  (cytosol)

57. diacylglycerol kinase (n-C16:0), EC 2.7.1.107
   1,2-Diacyl-sn-glycerol dihexadecanoyl + ATP ⇌ ADP + 1,2-dihexadecanoyl-sn-glycerol 3-phosphate  (cytosol)

58. Phospholipase A1 (phosphatidate, n-C16:0) (periplasm), EC 3.1.1.32
   H2O + 1,2-dihexadecanoyl-sn-glycerol 3-phosphate ⇌ 2-hexadecanoyl-sn-glycerol 3-phosphate + H+ + Palmitate  (cytosol)

59. Lysophospholipase L2 (2-acylglycerophosphotidate, n-C16:0), EC 3.1.1.5
   H2O + 2-hexadecanoyl-sn-glycerol 3-phosphate ⇌ 2 H+ + Glycerol-3-phosphate + Palmitate  (cytosol)

60. Lysophospholipase L2 (2-acylglycerophosphotidate, n-C14:0), EC 3.1.1.5
   2-tetradecanoyl-sn-glycerol 3-phosphate + H2O ⇌ Myristic acid + 2 H+ + Glycerol-3-phosphate  (cytosol)

61. Phosphatidylglycerol synthase (n-C14:0), EC 2.7.8.5
   CDP-1,2-ditetradecanoylglycerol + Glycerol-3-phosphate ⇌ CMP + Phosphatidylglycerophosphate ditetradecanoyl  (cytosol)

62. Lipid composition
   0.005 Phosphatidylglycerophosphate ditetradecanoyl + 0.005 Phosphatidylglycerophosphate dihexadecanoyl + 0.005 Diglucosyl-1,2 dipalmitoylglycerol + 0.005 Diglucosyl-1,2 dimyristoylglycerol + 0.005 Monoglucosyl-1,2 dipalmitoylglycerol + 0.005 Phosphatidylglycerol dioctadecanoyl + 0.005 Monoglucosyl-1,2 dimyristoylglycerol → Lipid  (cytosol)

63. Phosphatidylglycerol synthase (n-C16:0), EC 2.7.8.5
   Glycerol-3-phosphate + CDP-1,2-dihexadecanoylglycerol ⇌ CMP + Phosphatidylglycerophosphate dihexadecanoyl  (cytosol)

64. Lysophospholipase L1 (2-acylglycerophosphotidate, n-C18:0) (periplasm), EC 3.1.1.5
   H2O + 1-octadecanoyl-sn-glycerol 3-phosphate ⇌ H+ + Glycerol-3-phosphate + ocdca  (cytosol)

65. Phospholipase A2 (phosphatidate, n-C18:0) (periplasm), EC 3.1.1.4
   H2O + 1,2-dioctadecanoyl-sn-glycerol 3-phosphate ⇌ 1-octadecanoyl-sn-glycerol 3-phosphate + 2 H+ + ocdca  (cytosol)

66. Phospholipase A1 (phosphatidate, n-C14:0) (periplasm), EC 3.1.1.32
   H2O + 1,2-ditetradecanoyl-sn-glycerol 3-phosphate ⇌ H+ + Myristic acid + 2-tetradecanoyl-sn-glycerol 3-phosphate  (cytosol)

67. Sodium Pump, EC 3.6.3.9, 7.2.2.l
   2 K+ [extracellular] + 3 Na+ [extracellular] + H2O [extracellular] + ATP [cytosol] ⇌ 2 K+ [cytosol] + 3 Na+ [cytosol] + ADP [cytosol] + Phosphate [cytosol] + H+ [cytosol]

68. myristoyl-UDP-glucosyltransferase (monoglucosyl)
   1,2-Diacyl-sn-glycerol ditetradecanoyl + UDP-glucose ⇌ Monoglucosyl-1,2 dimyristoylglycerol + UDP  (cytosol)

69. myristoyl-UDP-glucosyltransferase (diglucosyl)
   UDP-glucose + Monoglucosyl-1,2 dimyristoylglycerol ⇌ UDP + Diglucosyl-1,2 dimyristoylglycerol  (cytosol)

70. diacylglycerol kinase (n-C14:0), EC 2.7.1.107
   ATP + 1,2-Diacyl-sn-glycerol ditetradecanoyl ⇌ 1,2-ditetradecanoyl-sn-glycerol 3-phosphate + ADP  (cytosol)

71. CDP-Diacylglycerol pyrophostatase (n-C14:0), EC 3.6.1.26
   CDP-1,2-ditetradecanoylglycerol + H2O ⇌ CMP + H+ + 1,2-ditetradecanoyl-sn-glycerol 3-phosphate  (cytosol)

72. DNA replication
   dATP + 0.5 dCTP + TTP + 0.5 dGTP + 4 ATP + H2O → DNA replication + 4 ADP + 4 Phosphate + PPi  (cytosol)

73. Nitric Oxide,Nad(P)H:Oxygen Oxidoreductase, EC 1.14.12.17
   NADH-P-OR-NOP + 2 O2 + 2 NO ⇌ 2 Nitrate + NAD(P)+ + H+  (cytosol)

74. 4-Aminobenzoate Hydroxylase, EC 1.14.13.27
   O2 + 2 H+ + ABEE + NADH-P-OR-NOP ⇌ H2O + CO2 + p-Aminophenol + NAD(P)+  (cytosol)

75. rxn41598_c, EC 1.18.6.2
   12 Reduced-ferredoxins + 40 H2O + 40 ATP + N2 ⇌ 12 Oxidized-ferredoxins + 40 ADP + 40 Phosphate + 2 NH3 + 26 H+ + 3 H2  (cytosol)

76. Zeta Carotene Hydrogen Donor Oxygen Oxidoreductase
   Neurosporene + H2 → zeta-Carotene  (cytosol)
   Genes: aau:AAur_0318

77. Phenylacetyl-CoA oxygenase/reductase
   O2 + Phenylacetyl-CoA + H2 ⇌ 1,2-Dihydroxy-1,2-dihydrophenylacetyl-CoA  (cytosol)

78. 1,2-Dihydroxy-1,2-dihydrophenylacetyl-CoA Hydratase/Isomerase/Ketothiolase complex
   1,2-Dihydroxy-1,2-dihydrophenylacetyl-CoA + 2 H2O + CoA ⇌ Acetyl-CoA + H+ + (3S)-3-Hydroxyadipyl-CoA + H2  (cytosol)

79. acetyl-CoA:phosphinothricin N-acetyltransferase, EC 2.3.1.183
   L-2-Amino-4-(hydroxymethylphosphinyl)butanoate + Acetyl-CoA ⇌ N-Acetylphinothricin + CoA + H+  (cytosol)
   Genes: sxi:SXIM_43020

80. B-Ketoacyl Synthetase (Octadecanoate)
   16 NADPH + Acetyl-CoA + 23 H+ + 8 Malonyl-CoA → 7 H2O + 16 NADP + 9 CoA + 8 CO2 + ocdca  (cytosol)

81. b-ketoacyl synthetase (n-C14:0)
   12 NADPH + Acetyl-CoA + 17 H+ + 6 Malonyl-CoA → 5 H2O + 12 NADP + 7 CoA + 6 CO2 + Myristic acid  (cytosol)

82. Cofactor Pool
   0.005 Mn2+ + 0.005 BIOT + 0.005 PAN + 0.005 Pyridoxol + 0.005 Folate + 0.005 Nicotinamide + 0.005 ABEE + 0.005 Riboflavin + 0.005 Thiamin + 0.005 Co2+ + 0.005 Mg + 0.005 Na+ + 0.005 Ca2+ + 0.005 Fe2+ + 0.005 K+ + 0.005 Cl- + 0.005 Acetyl-CoA + 0.0005 CoA + 0.0005 FAD + 0.005 NAD + 0.005 NADH + 0.005 NADP + 0.005 NADPH + 0.005 ATP + 0.005 ADP + 0.5 Phosphate + 0.005 PPi + 0.005 GTP + 0.005 GDP → Cofactor Pool  (cytosol)

83. fatty acid synthase (n-C8:0), lumped reaction
   6 NADPH + Acetyl-CoA + 8 H+ + 3 Malonyl-CoA → 2 H2O + 6 NADP + 4 CoA + 3 CO2 + octanoate  (cytosol)

84. fatty acid synthase (n-C10:0)
   octanoate + 2 NADPH + 3 H+ + Malonyl-CoA → Decanoate + H2O + 2 NADP + CoA + CO2  (cytosol)

85. Aldehyde Dehydrogenase [Nad(P)+], EC 1.2.1.5
   (S)-(-)-Citronellal + H2O + NAD ⇌ NADH + Decanoate  (cytosol)

86. B-Ketoacyl Synthetase (Palmitate, N-C16:0)
   14 NADPH + Acetyl-CoA + 20 H+ + 7 Malonyl-CoA → 6 H2O + 14 NADP + 8 CoA + 7 CO2 + Palmitate  (cytosol)

87. nitrogenase
   32 H2O + 32 ATP + N2 + 8 ferredoxin (reduced) 2[4Fe-4S] ⇌ 32 ADP + 32 Phosphate + 2 NH3 + 22 H+ + H2 + 8 ferredoxin (oxidized) 2[4Fe-4S]  (cytosol)

88. indolepyruvate ferredoxin oxidoreductase (phenylpyvurate)
   2 ferredoxin (oxidized) 2[4Fe-4S] + CoA + Phenylpyruvate ⇌ 2 ferredoxin (reduced) 2[4Fe-4S] + CO2 + H+ + Phenylacetyl-CoA  (cytosol)

89. nitrite oxidase
   O2 + 2 Nitrite → 2 H+ + 2 Nitrate  (cytosol)

90. Peptidoglycan synthesis
   Undecaprenyl-diphospho-N-acetylmuramoyl-(N-acetylglucosamine)-L-alanyl-gamma-D-glutamyl-L-lysyl-D-alanyl-D-alanine + Undecaprenyl-diphospho-N-acetylmuramoyl--N-acetylglucosamine-L-ala-D-glu-meso-2-6-diaminopimeloyl-D-ala-D-ala + 4 ATP + H2O → generic peptidoglycan (mass) + Bactoprenyl diphosphate + 0.5 D-Alanine + 4 ADP + 4 Phosphate  (cytosol)

91. Gram positive cell wall biosynthesis
   0.05 Teichoic acid + 1.5 generic peptidoglycan (mass) → Cell Wall polymer  (cytosol)

92. alcohol dehydrogenase [NAD(P)+], EC 1.1.1.71
   NAD + H+ + Fenchyl alcohol ⇌ NADH + (S)-(-)-Citronellal  (cytosol)

93. Teichoic acid biosynthesis
   N-Acetyl-beta-D-mannosaminyl-1,4-N-acetyl-D- glucosaminyldiphosphoundecaprenol + CDPglycerol → CMP + Teichoic acid  (cytosol)

94. palmitoyl-UDP-glucosyltransferase (monoglucosyl)
   UDP-glucose + 1,2-Diacyl-sn-glycerol dihexadecanoyl ⇌ UDP + Monoglucosyl-1,2 dipalmitoylglycerol  (cytosol)

95. palmitoyl-UDP-glucosyltransferase (diglucosyl)
   UDP-glucose + Monoglucosyl-1,2 dipalmitoylglycerol ⇌ UDP + Diglucosyl-1,2 dipalmitoylglycerol  (cytosol)

96. RNA transcription
   0.5 CTP + 0.5 UTP + 2 ATP + 0.5 GTP + H2O → RNA transcription + 2 ADP + 2 Phosphate + PPi  (cytosol)

97. cardiolipin hydrolase (periplasm, n-C18:0)
   cardiolipin tetraoctadecanoyl + H2O ⇌ 1,2-dioctadecanoyl-sn-glycerol 3-phosphate + Phosphatidylglycerol dioctadecanoyl  (cytosol)

98. cardiolipin synthase (periplasmic, n-C18:0)
   2 Phosphatidylglycerol dioctadecanoyl ⇌ Glycerol + cardiolipin tetraoctadecanoyl  (cytosol)

Genes: kma:B9H00_16455, roc:HF520_02550, sri:SELR_04350, btn:BTF1_32901, micg:GJV80_20440, cuv:CUREI_11380, cuv:CUREI_09015, azz:DEW08_13305, brk:CWS35_01960, bbt:BBta_6984, alus:STSP2_00020, xau:Xaut_1400, pht:BLM14_12880, cuv:CUREI_10275, cuv:CUREI_03890, cuv:CUREI_02840, cuv:CUREI_02245, lxy:O159_27230, mfol:DXT68_14260, dal:Dalk_2742, kst:KSMBR1_2007, cuv:CUREI_03600, cuv:CUREI_07340, cqf:GBG65_17490, cuv:CUREI_08060, cuv:CUREI_09205, cgv:CGLAU_08525, bthu:YBT1518_19075, sca:SCA_2269, std:SPPN_10495, ret:RHE_CH00460, cii:CIMIT_02400, cuv:CUREI_09340, cuv:CUREI_07595, aez:C3E78_02035, azi:AzCIB_0829, cdx:CDES_01890, mfz:AOB57_009725, cuv:CUREI_01210, cuv:CUREI_03445, sxi:SXIM_43020, cuv:CUREI_10195, edu:LIU_07070, lic:LIC_11803, cuv:CUREI_00915, dru:Desru_3401, nsr:NS506_03143, tsy:THSYN_31555, gba:J421_2715, alp:LPB137_03155, mamo:A6B35_20645, orm:HTY61_05640, pcay:FRD00_14370, pcay:FRD00_28285, mmaz:MmTuc01_3093, mzi:HWN40_09105, cuv:CUREI_08135, rhj:HZY79_12550, lagg:B0E33_10030, cgv:CGLAU_07870, cuv:CUREI_05320, cuv:CUREI_05325, cdo:CDOO_09200, ndo:DDD_0606, cuv:CUREI_10530, emg:BBD33_11400, mka:MK1037, aym:YM304_30210, fbl:Fbal_0446, cuv:CUREI_06415, nsr:NS506_02730, bfa:Bfae_09350, cgv:CGLAU_08915, cuv:CUREI_06285, cted:CTEST_10935, aau:AAur_0318, cuv:CUREI_01170, cuv:CUREI_07015, bsd:BLASA_1188, cuv:CUREI_06535, cuv:CUREI_07420, cuv:CUREI_05195, cii:CIMIT_01870, mshg:MSG_01621, mbas:ALGA_0544, chu:CHU_2535, cuv:CUREI_05275, sld:T261_0279, cuv:CUREI_00535, cuv:CUREI_03810